# Cell cycle organisation > germline development > male germ cell division > regulatory factor (DUO3)

Organism: Allium sativum
Source: MapMan bin assignment (PLAZA 5.0)

Genes assigned to this bin (2):
- Asa0G01896
- Asa7G02630

Identifier: 13.7.1.3
Parent bin: Cell cycle organisation > germline development > male germ cell division
